Valine, leucine, and isoleucine metabolism in Thermoanaerobacter cellulolyticus NA10
Subsystem of EMBL GEMs Thermoanaerobacter cellulolyticus NA10, a genome-scale metabolic model of Thermoanaerobacter cellulolyticus NA10. It holds 14 reactions and 12 genes.
The model file names no subsystems; reactions are grouped by the subsystem or pathway that their identifiers have in BiGG, VMH, KEGG or MetaCyc, so a group may be only a fragment of its pathway.

1. 2-aceto-2-hydroxybutanoate synthase, EC 2.2.1.6
   2-Oxobutanoate + H+ + Pyruvate → (S)-2-Aceto-2-hydroxybutanoate + CO2  (cytosol)
   Genes: (WP_045164858.1 and WP_045166337.1) or (WP_045166256.1 and WP_083943581.1) or (WP_045166337.1 and WP_083943581.1)

2. Ketol-acid reductoisomerase (2-Acetolactate), EC 1.1.1.86
   (S)-2-Aceto-2-hydroxybutanoate + H+ + NADPH ⇌ (R)-2,3-Dihydroxy-3-methylpentanoate + NADP+  (cytosol)
   Genes: WP_045166258.1

3. Dihydroxy-acid dehydratase (2,3-dihydroxy-3-methylpentanoate), EC 4.2.1.9
   (R)-2,3-Dihydroxy-3-methylpentanoate → (S)-3-Methyl-2-oxopentanoate + H2O  (cytosol)
   Genes: WP_045166336.1

4. Isoleucine transaminase, EC 2.6.1.42
   2-Oxoglutarate + L-Isoleucine ⇌ (S)-3-Methyl-2-oxopentanoate + L-Glutamate  (cytosol)
   Genes: WP_045166335.1

5. Leucine transaminase, EC 2.6.1.67
   2-Oxoglutarate + L-Leucine ⇌ 4-Methyl-2-oxopentanoate + L-Glutamate  (cytosol)
   Genes: WP_045166335.1

6. Valine transaminase, EC 2.6.1.6
   2-Oxoglutarate + L-Valine ⇌ 3-Methyl-2-oxobutanoate + L-Glutamate  (cytosol)
   Genes: WP_045166335.1

7. 2-isopropylmalate synthase, EC 2.3.3.13
   3-Methyl-2-oxobutanoate + Acetyl-CoA + H2O → 3-Carboxy-3-hydroxy-4-methylpentanoate + CoA + H+  (cytosol)
   Genes: WP_045166259.1 or WP_045166260.1

8. 2-isopropylmalate hydratase, EC 4.2.1.33
   2-Isopropylmaleate + H2O ⇌ 3-Carboxy-3-hydroxy-4-methylpentanoate  (cytosol)
   Genes: WP_045165231.1 and WP_045165232.1

9. Acetolactate synthase, EC 2.2.1.6
   H+ + 2 Pyruvate → (S)-2-Acetolactate + CO2  (cytosol)
   Genes: WP_045166256.1 or WP_045166337.1 or (WP_045164858.1 and WP_045166337.1) or (WP_045166337.1 and WP_083943581.1)

10. Ketol-acid reductoisomerase (2,3-dihydroxy-3-methylbutanoate), EC 1.1.1.86
   (R)-2,3-Dihydroxy-3-methylbutanoate + NADP+ ⇌ (S)-2-Acetolactate + H+ + NADPH  (cytosol)
   Genes: WP_045166258.1

11. Dihydroxy-acid dehydratase (2,3-dihydroxy-3-methylbutanoate), EC 4.2.1.9
   (R)-2,3-Dihydroxy-3-methylbutanoate → 3-Methyl-2-oxobutanoate + H2O  (cytosol)
   Genes: WP_045166336.1

12. 3-isopropylmalate dehydrogenase, EC 1.1.1.85
   3-Carboxy-2-hydroxy-4-methylpentanoate + NAD+ → 3-Carboxy-4-methyl-2-oxopentanoate + H+ + NADH  (cytosol)
   Genes: WP_045165230.1

13. 2-Oxo-4-methyl-3-carboxypentanoate decarboxylation, EC 1.1.1.85
   3-Carboxy-4-methyl-2-oxopentanoate + H+ → 4-Methyl-2-oxopentanoate + CO2  (cytosol)
   Genes: WP_045165230.1 (can also be spontaneous)

14. 3-isopropylmalate dehydratase, EC 4.2.1.33
   3-Carboxy-2-hydroxy-4-methylpentanoate ⇌ 2-Isopropylmaleate + H2O  (cytosol)
   Genes: WP_045165231.1 and WP_045165232.1

Genes: WP_045164858.1, WP_045166337.1, WP_045166256.1, WP_083943581.1, WP_045166336.1, WP_045166335.1, WP_045165230.1, WP_045165231.1, WP_045165232.1, WP_045166259.1, WP_045166260.1, WP_045166258.1